1-deoxy-D-xylulose 5-phosphate biosynthesis in Phytohabitans flavus

Class: Metabolic intermediate biosynthesis. Proteins placed by automatic annotation (unreviewed entries).

Sub-pathway: 1-deoxy-D-xylulose 5-phosphate from D-glyceraldehyde 3-phosphate and pyruvate
Step 1 of 1: 1-deoxy-D-xylulose-5-phosphate synthase (EC 2.2.1.7). Genes: dxs (Pflav_088780, A0A6F8Y908)
  D-glyceraldehyde 3-phosphate + pyruvate + H(+) = 1-deoxy-D-xylulose 5-phosphate + CO2 [RHEA:12605]
